# Protein homeostasis > ubiquitin-proteasome system > ubiquitin-fold protein conjugation > Cullin-based ubiquitylation complexes > SKP1-CUL1-FBX (SCF) E3 ubiquitin ligase complexes > F-BOX substrate adaptor activities > substrate adaptor (EDL)

Organism: Brassica napus
Source: MapMan bin assignment (PLAZA 5.0)

Genes assigned to this bin (7):
A04p12050 A05p10460 A02p03030 C03p08130 C04p45700 C04p12860 A03p07140

Identifier: 19.2.2.8.1.4.2
Parent bin: Protein homeostasis > ubiquitin-proteasome system > ubiquitin-fold protein conjugation > Cullin-based ubiquitylation complexes > SKP1-CUL1-FBX (SCF) E3 ubiquitin ligase complexes > F-BOX substrate adaptor activities
